Organism: Medicago truncatula
Source: MtruncatulaCyc table of 20230103 (computationally predicted pathway/genome database)

Reactions in order:
1. H2O + β-D-fructose 2,6-bisphosphate => phosphate + β-D-fructofuranose 6-phosphate (EC 3.1.3.46)
   enzyme: fructose-2,6-bisphosphatase, encoded by MtrunA17_Chr3g0105421, MtrunA17_Chr5g0397331, MtrunA17_Chr5g0430761, MtrunA17_Chr5g0430771, MtrunA17_Chr8g0366341
   follows step 2
2. β-D-fructofuranose 6-phosphate + ATP => H+ + β-D-fructose 2,6-bisphosphate + ADP (EC 2.7.1.105)
   enzyme: fructose-6P, 2 kinase, encoded by MtrunA17_Chr3g0105421, MtrunA17_Chr5g0397331, MtrunA17_Chr5g0430761, MtrunA17_Chr5g0430771, MtrunA17_Chr8g0366341

Genes (5): MtrunA17_Chr3g0105421, MtrunA17_Chr5g0397331, MtrunA17_Chr5g0430761, MtrunA17_Chr5g0430771, MtrunA17_Chr8g0366341

The pathway described above is: fructose 2,6-bisphosphate biosynthesis

Identifier: PWY66-423
Pathway class: Metabolic Regulator Biosynthesis
Evidence in the reference record: computational

Summary (from the reference record of this pathway):
General Background Fructose-2,6-bisphosphate is a potent allosteric regulator with dual simultaneous functions. It is an activator of phosphofructokinase and an inhibitor of fructose-1,6-bisphosphatase, the key rate-limiting enzymes of glycolysis and gluconeogenesis, respectively [PMID 1657152, 8393580, 7574501]. In plants β-D-fructose 2,6-bisphosphate is a key regulator of primary carbohydrate metabolism in photosynthetic tissues [PMID 10899575]. An increased concentration of intracellular β-D-fructose 2,6-bisphosphate increases glycolytic flux, while at low concentrations of the metabolite, there is a net increase in gluconeogenic flux [PMID 12379646]. The metabolic role of β-D-fructose 2,6-bisphosphate has great potential for therapeutic intervention in type II diabetes [PMID 11165514]. About this Pathway Mammals and plants have bifunctional 6-phosphofructo-2-kinase/fructose-2,6-bisphosphatases (PFK/FBPases) that catalyze both the synthesis and degradation of β-D-fructose 2,6-bisphosphate due to two independent catalytic domains in a single polypeptide chain. The kinase domain is localized within the amino-terminal part of the enzyme, and the bisphosphatase domain is in the carboxy-terminal region [PMID 16839880].TIGAR, a novel p53-inducible protein, only catalyzes the dephosphorylation of β-D-fructose 2,6-bisphosphate. In fungi two different enzymes catalyze the two functions. It has been suggested that the primary role of the enzyme is protection against oxidative stress [PMID 16839880]. It increases flux through gluconeogenesis, which increases the isomerization of β-D-fructofuranose 6-phosphate to D-glucopyranose 6-phosphate. The latter metabolite is diverted into the pentose phosphate pathway resulting in the generation of NADPH required for glutathione-peroxide redox reactions and glutathione-glutaredoxin redox reactions and production of glutathione, an important anti-oxidant.
